Pathway: Bacterial secretion system - Martelella sp. AD-3
KEGG pathway maad03070
Organism: Martelella sp. AD-3 (Prokaryotes > Bacteria > Alphaproteobacteria > Martelella)
Projected from a reference pathway through KEGG orthologs, so not all of it need apply to this organism.
Class: Environmental Information Processing > Membrane transport

## Genes
* AZF01_20760: hypothetical protein [K12340]
* AZF01_06730: preprotein translocase subunit SecD [K12257]
* AZF01_13600: preprotein translocase subunit SecE [K03073]
* AZF01_11745: preprotein translocase subunit SecG [K03075]
* AZF01_05645: preprotein translocase subunit SecY [K03076]
* AZF01_06725: preprotein translocase [K03210]
* AZF01_12500: membrane protein insertase YidC [K03217]
* AZF01_18735: preprotein translocase subunit SecA [K03070; EC 7.4.2.8]
* AZF01_00190: cell division protein FtsY [K03110]
* AZF01_19255: preprotein translocase subunit SecB [K03071]
* AZF01_00220: RNA-binding protein [K03106; EC 3.6.5.4]
* AZF01_06685: preprotein translocase subunit TatA [K03116]
* AZF01_06690: hypothetical protein [K03117]
* AZF01_06695: preprotein translocase subunit TatC [K03118]
* AZF01_18440: conjugal transfer protein TraG [K03205; EC 7.4.2.8]
